One subsystem of EMBL GEMs Micromonospora pallida DSM 43817, a genome-scale metabolic model of Micromonospora pallida DSM 43817: 103 reactions and 52 genes.
The model file names no subsystems; reactions are grouped by the subsystem or pathway that their identifiers have in BiGG, VMH, KEGG or MetaCyc, so a group may be only a fragment of its pathway.

1. 3-oxoacyl-[acyl-carrier-protein] reductase (n-C4:0), EC 1.1.1.100
   Acetoacetyl-ACP + H+ + NADPH ⇌ (3R)-3-Hydroxyacyl-[acyl-carrier protein] + NADP+  (cytosol)
   Genes: WP_091639411.1 or WP_091640766.1 or WP_091651083.1 or WP_091652952.1

2. 3-hydroxyacyl-[acyl-carrier-protein] dehydratase (n-C4:0), EC 4.2.1.58
   (3R)-3-Hydroxyacyl-[acyl-carrier protein] → But-2-enoyl-[acyl-carrier protein] + H2O  (cytosol)

3. Enoyl-[acyl-carrier-protein] reductase (NADH) (n-C4:0), EC 2.3.1.-
   But-2-enoyl-[acyl-carrier protein] + H+ + NADH → Butyryl-ACP (n-C4:0ACP) + NAD+  (cytosol)
   Genes: WP_091639432.1

4. 3-oxoacyl-[acyl-carrier-protein] synthase (n-C6:0), EC 2.3.1.86
   Butyryl-ACP (n-C4:0ACP) + H+ + Malonyl-[acyl-carrier protein] → 3-Oxohexanoyl-[acyl-carrier protein] + Acyl carrier protein + CO2  (cytosol)
   Genes: WP_091638582.1 or WP_091641740.1 or WP_091641969.1 or WP_091642185.1

5. 3-oxoacyl-[acyl-carrier-protein] reductase (n-C6:0), EC 2.3.1.86
   3-Oxohexanoyl-[acyl-carrier protein] + H+ + NADPH ⇌ (R)-3-Hydroxyhexanoyl-[acyl-carrier protein] + NADP+  (cytosol)
   Genes: WP_091639411.1 or WP_091640766.1 or WP_091651083.1 or WP_091652952.1

6. 3-hydroxyacyl-[acyl-carrier-protein] dehydratase (n-C6:0), EC 4.2.1.59
   (R)-3-Hydroxyhexanoyl-[acyl-carrier protein] → H2O + Trans-Hex-2-enoyl-[acyl-carrier protein]  (cytosol)

7. Enoyl-[acyl-carrier-protein] reductase (NADH) (n-C6:0), EC 2.3.1.-
   H+ + NADH + Trans-Hex-2-enoyl-[acyl-carrier protein] → Hexanoyl-ACP (n-C6:0ACP) + NAD+  (cytosol)
   Genes: WP_091639432.1

8. 3-oxoacyl-[acyl-carrier-protein] synthase (n-C8:0), EC 2.3.1.86
   H+ + Hexanoyl-ACP (n-C6:0ACP) + Malonyl-[acyl-carrier protein] → 3-Oxooctanoyl-[acyl-carrier protein] + Acyl carrier protein + CO2  (cytosol)
   Genes: WP_091638582.1 or WP_091641740.1 or WP_091641969.1 or WP_091642185.1

9. 3-oxoacyl-[acyl-carrier-protein] reductase (n-C8:0), EC 2.3.1.86
   3-Oxooctanoyl-[acyl-carrier protein] + H+ + NADPH ⇌ (R)-3-Hydroxyoctanoyl-[acyl-carrier protein] + NADP+  (cytosol)
   Genes: WP_091639411.1 or WP_091640766.1 or WP_091651083.1 or WP_091652952.1

10. 3-hydroxyacyl-[acyl-carrier-protein] dehydratase (n-C8:0), EC 4.2.1.59
   (R)-3-Hydroxyoctanoyl-[acyl-carrier protein] → H2O + Trans-Oct-2-enoyl-[acyl-carrier protein]  (cytosol)

11. Enoyl-[acyl-carrier-protein] reductase (NADH) (n-C8:0), EC 2.3.1.-
   H+ + NADH + Trans-Oct-2-enoyl-[acyl-carrier protein] → NAD+ + Octanoyl-ACP (n-C8:0ACP)  (cytosol)
   Genes: WP_091639432.1

12. 3-oxoacyl-[acyl-carrier-protein] synthase (n-C10:0), EC 2.3.1.86
   H+ + Malonyl-[acyl-carrier protein] + Octanoyl-ACP (n-C8:0ACP) → 3-Oxodecanoyl-[acyl-carrier protein] + Acyl carrier protein + CO2  (cytosol)
   Genes: WP_091638582.1 or WP_091641740.1 or WP_091641969.1 or WP_091642185.1

13. 3-oxoacyl-[acyl-carrier-protein] reductase (n-C10:0), EC 2.3.1.86
   3-Oxodecanoyl-[acyl-carrier protein] + H+ + NADPH ⇌ (R)-3-Hydroxydecanoyl-[acyl-carrier protein] + NADP+  (cytosol)
   Genes: WP_091639411.1 or WP_091640766.1 or WP_091651083.1 or WP_091652952.1

14. 3-hydroxyacyl-[acyl-carrier-protein] dehydratase (n-C10:0), EC 4.2.1.59
   (R)-3-Hydroxydecanoyl-[acyl-carrier protein] → H2O + Trans-Dec-2-enoyl-[acyl-carrier protein]  (cytosol)

15. Enoyl-[acyl-carrier-protein] reductase (NADH) (n-C10:0), EC 2.3.1.-
   H+ + NADH + Trans-Dec-2-enoyl-[acyl-carrier protein] → Decanoyl-ACP (n-C10:0ACP) + NAD+  (cytosol)
   Genes: WP_091639432.1

16. 3-oxoacyl-[acyl-carrier-protein] synthase (n-C12:0), EC 2.3.1.86
   Decanoyl-ACP (n-C10:0ACP) + H+ + Malonyl-[acyl-carrier protein] → 3-Oxododecanoyl-[acyl-carrier protein] + Acyl carrier protein + CO2  (cytosol)
   Genes: WP_091638582.1 or WP_091641740.1 or WP_091641969.1 or WP_091642185.1

17. 3-oxoacyl-[acyl-carrier-protein] reductase (n-C12:0), EC 2.3.1.86
   3-Oxododecanoyl-[acyl-carrier protein] + H+ + NADPH ⇌ (R)-3-Hydroxydodecanoyl-[acyl-carrier protein] + NADP+  (cytosol)
   Genes: WP_091639411.1 or WP_091640766.1 or WP_091651083.1 or WP_091652952.1

18. 3-hydroxyacyl-[acyl-carrier-protein] dehydratase (n-C12:0), EC 4.2.1.59
   (R)-3-Hydroxydodecanoyl-[acyl-carrier protein] → H2O + Trans-Dodec-2-enoyl-[acyl-carrier protein]  (cytosol)

19. Enoyl-[acyl-carrier-protein] reductase (NADH) (n-C12:0), EC 2.3.1.-
   H+ + NADH + Trans-Dodec-2-enoyl-[acyl-carrier protein] → Dodecanoyl-ACP (n-C12:0ACP) + NAD+  (cytosol)
   Genes: WP_091639432.1

20. 3-oxoacyl-[acyl-carrier-protein] synthase (n-C14:0), EC 2.3.1.86
   Dodecanoyl-ACP (n-C12:0ACP) + H+ + Malonyl-[acyl-carrier protein] → 3-Oxotetradecanoyl-[acyl-carrier protein] + Acyl carrier protein + CO2  (cytosol)
   Genes: WP_091638582.1 or WP_091641740.1 or WP_091641969.1 or WP_091642185.1

21. 3-oxoacyl-[acyl-carrier-protein] reductase (n-C14:0), EC 2.3.1.86
   3-Oxotetradecanoyl-[acyl-carrier protein] + H+ + NADPH ⇌ (R)-3-Hydroxytetradecanoyl-[acyl-carrier protein] + NADP+  (cytosol)
   Genes: WP_091639411.1 or WP_091640766.1 or WP_091651083.1 or WP_091652952.1

22. Acyl-[acyl-carrier-protein] synthetase (n-C14:0), EC 6.2.1.20
   Acyl carrier protein + ATP + Tetradecanoate (n-C14:0) → AMP + Myristoyl-ACP (n-C14:0ACP) + Diphosphate  (cytosol)
   Genes: WP_091649382.1 or (WP_091641966.1 and WP_091642180.1)

23. 3-oxoacyl-[acyl-carrier-protein] synthase (n-C16:0), EC 2.3.1.86
   H+ + Malonyl-[acyl-carrier protein] + Myristoyl-ACP (n-C14:0ACP) → 3-Oxohexadecanoyl-[acyl-carrier protein] + Acyl carrier protein + CO2  (cytosol)
   Genes: WP_091638582.1 or WP_091641740.1 or WP_091641969.1 or WP_091642185.1

24. 3-oxoacyl-[acyl-carrier-protein] reductase (n-C16:0), EC 2.3.1.86
   3-Oxohexadecanoyl-[acyl-carrier protein] + H+ + NADPH ⇌ R-3-hydroxypalmitoyl-[acyl-carrier protein] + NADP+  (cytosol)
   Genes: WP_091639411.1 or WP_091640766.1 or WP_091651083.1 or WP_091652952.1

25. 3-hydroxyacyl-[acyl-carrier-protein] dehydratase (n-C16:0), EC 4.2.1.59
   R-3-hydroxypalmitoyl-[acyl-carrier protein] → H2O + Trans-Hexadec-2-enoyl-[acyl-carrier protein]  (cytosol)

26. Enoyl-[acyl-carrier-protein] reductase (NADH) (n-C16:0), EC 1.3.1.9
   H+ + NADH + Trans-Hexadec-2-enoyl-[acyl-carrier protein] → NAD+ + Palmitoyl-ACP (n-C16:0ACP)  (cytosol)
   Genes: WP_091639432.1

27. 3-oxoacyl-[acyl-carrier-protein] synthase (n-C18:0), EC 2.3.1.41
   H+ + Malonyl-[acyl-carrier protein] + Palmitoyl-ACP (n-C16:0ACP) → 3-Oxooctadecanoyl-[acyl-carrier protein] + Acyl carrier protein + CO2  (cytosol)
   Genes: WP_091638582.1 or WP_091641740.1 or WP_091641969.1 or WP_091642185.1

28. 3-oxoacyl-[acyl-carrier-protein] reductase (n-C18:0), EC 1.1.1.100
   3-Oxooctadecanoyl-[acyl-carrier protein] + H+ + NADPH ⇌ (R)-3-Hydroxyoctadecanoyl-[acyl-carrier protein] + NADP+  (cytosol)
   Genes: WP_091639411.1 or WP_091640766.1 or WP_091651083.1 or WP_091652952.1

29. 3-hydroxyacyl-[acyl-carrier-protein] dehydratase (n-C18:0), EC 4.2.1.61
   (R)-3-Hydroxyoctadecanoyl-[acyl-carrier protein] → H2O + Trans-octadec-2-enoyl-[acyl-carrier protein]  (cytosol)

30. Enoyl-[acyl-carrier-protein] reductase (NADH) (n-C18:0), EC 1.3.1.9
   H+ + NADH + Trans-octadec-2-enoyl-[acyl-carrier protein] → NAD+ + Octadecanoyl-ACP (n-C18:0ACP)  (cytosol)
   Genes: WP_091639432.1

31. Acyl-[acyl-carrier-protein] synthetase  (n-C14:1), EC 6.2.1.20
   Acyl carrier protein + ATP + Tetradecenoate (n-C14:1) → AMP + Diphosphate + Cis-tetradec-7-enoyl-[acyl-carrier protein] (n-C14:1)  (cytosol)
   Genes: WP_091649382.1 or (WP_091641966.1 and WP_091642180.1)

32. 3-oxoacyl-[acyl-carrier-protein] synthase (n-C16:1), EC 2.3.1.41
   H+ + Malonyl-[acyl-carrier protein] + Cis-tetradec-7-enoyl-[acyl-carrier protein] (n-C14:1) → 3-oxo-cis-palm-9-eoyl-[acyl-carrier protein] + Acyl carrier protein + CO2  (cytosol)
   Genes: WP_091638582.1 or WP_091641740.1 or WP_091641969.1 or WP_091642185.1

33. 3-oxoacyl-[acyl-carrier-protein] reductase (n-C16:1), EC 1.1.1.100
   3-oxo-cis-palm-9-eoyl-[acyl-carrier protein] + H+ + NADPH → (R)-3-hydroxy-cis-palm-9-eoyl-[acyl-carrier protein] + NADP+  (cytosol)
   Genes: WP_091639411.1 or WP_091640766.1 or WP_091651083.1 or WP_091652952.1

34. 3-hydroxyacyl-[acyl-carrier-protein] dehydratase (n-C16:1), EC 4.2.1.61
   (R)-3-hydroxy-cis-palm-9-eoyl-[acyl-carrier protein] → H2O + Trans-3-cis-9-palmitoleoyl-[acyl-carrier protein]  (cytosol)

35. Enoyl-[acyl-carrier-protein] reductase (NADH) (n-C16:1), EC 1.3.1.9
   H+ + NADH + Trans-3-cis-9-palmitoleoyl-[acyl-carrier protein] → Cis-hexadec-9-enoyl-[acyl-carrier protein] (n-C16:1) + NAD+  (cytosol)
   Genes: WP_091639432.1

36. 3-oxoacyl-[acyl-carrier-protein] synthase (n-C18:1), EC 2.3.1.179
   H+ + Cis-hexadec-9-enoyl-[acyl-carrier protein] (n-C16:1) + Malonyl-[acyl-carrier protein] → 3-oxo-cis-vacc-11-enoyl-[acyl-carrier protein] + Acyl carrier protein + CO2  (cytosol)
   Genes: WP_091638582.1 or WP_091641740.1 or WP_091641969.1 or WP_091642185.1

37. 3-oxoacyl-[acyl-carrier-protein] reductase (n-C18:1), EC 1.1.1.100
   3-oxo-cis-vacc-11-enoyl-[acyl-carrier protein] + H+ + NADPH → (R)-3-hydroxy-cis-vacc-11-enoyl-[acyl-carrier protein] + NADP+  (cytosol)
   Genes: WP_091639411.1 or WP_091640766.1 or WP_091651083.1 or WP_091652952.1

38. 3-hydroxyacyl-[acyl-carrier-protein] dehydratase (n-C18:1), EC 4.2.1.61
   (R)-3-hydroxy-cis-vacc-11-enoyl-[acyl-carrier protein] → H2O + Trans-3-cis-11-vacceoyl-[acyl-carrier protein]  (cytosol)

39. Enoyl-[acyl-carrier-protein] reductase (NADH) (n-C18:1), EC 1.3.1.9
   H+ + NADH + Trans-3-cis-11-vacceoyl-[acyl-carrier protein] → NAD+ + Cis-octadec-11-enoyl-[acyl-carrier protein] (n-C18:1)  (cytosol)
   Genes: WP_091639432.1

40. Acyl-[acyl-carrier-protein] synthetase  (n-C16:0), EC 6.2.1.20
   Acyl carrier protein + ATP + Hexadecanoate (n-C16:0) → AMP + Palmitoyl-ACP (n-C16:0ACP) + Diphosphate  (cytosol)
   Genes: WP_091649382.1 or (WP_091641966.1 and WP_091642180.1)

41. Acyl-[acyl-carrier-protein] synthetase  (n-C16:1)
   Acyl carrier protein + ATP + Hexadecenoate (n-C16:1) → AMP + Cis-hexadec-9-enoyl-[acyl-carrier protein] (n-C16:1) + Diphosphate  (cytosol)
   Genes: WP_091649382.1 or (WP_091641966.1 and WP_091642180.1)

42. Acyl-[acyl-carrier-protein] synthetase  (n-C18:1)
   Acyl carrier protein + ATP + Octadecenoate (n-C18:1) → AMP + Cis-octadec-11-enoyl-[acyl-carrier protein] (n-C18:1) + Diphosphate  (cytosol)
   Genes: WP_091649382.1 or (WP_091641966.1 and WP_091642180.1)

43. Acyl-[acyl-carrier-protein] synthetase  (n-C18:0), EC 6.2.1.20
   Acyl carrier protein + ATP + Octadecanoate (n-C18:0) → AMP + Octadecanoyl-ACP (n-C18:0ACP) + Diphosphate  (cytosol)
   Genes: WP_091649382.1 or (WP_091641966.1 and WP_091642180.1)

44. Acyl-[acyl-carrier-protein] synthetase  (n-C12:0), EC 6.2.1.
   Acyl carrier protein + ATP + Dodecanoate (n-C12:0) → AMP + Dodecanoyl-ACP (n-C12:0ACP) + Diphosphate  (cytosol)
   Genes: WP_091649382.1 or (WP_091641966.1 and WP_091642180.1)

45. Acyl-[acyl-carrier-protein] synthetase  (n-C10:0), EC 6.2.1.20
   Acyl carrier protein + ATP + Decanoate (n-C10:0) → AMP + Decanoyl-ACP (n-C10:0ACP) + Diphosphate  (cytosol)
   Genes: WP_091649382.1 or (WP_091641966.1 and WP_091642180.1)

46. Acyl-[acyl-carrier-protein] synthetase  (n-C8:0), EC 6.2.1.
   Acyl carrier protein + ATP + Octanoate (n-C8:0) → AMP + Octanoyl-ACP (n-C8:0ACP) + Diphosphate  (cytosol)
   Genes: WP_091649382.1 or (WP_091641966.1 and WP_091642180.1)

47. Trans-2-decenoyl-ACP isomerase
   Trans-Dec-2-enoyl-[acyl-carrier protein] ⇌ Cis-dec-3-enoyl-[acyl-carrier protein] (n-C10:1)  (cytosol)

48. 3-oxoacyl-[acyl-carrier-protein] synthase (n-C12:1), EC 2.3.1.41
   Cis-dec-3-enoyl-[acyl-carrier protein] (n-C10:1) + H+ + Malonyl-[acyl-carrier protein] → 3-oxo-cis-dodec-5-enoyl-[acyl-carrier protein] + Acyl carrier protein + CO2  (cytosol)
   Genes: WP_091638582.1 or WP_091641740.1 or WP_091641969.1 or WP_091642185.1

49. 3-oxoacyl-[acyl-carrier-protein] reductase (n-C12:1), EC 1.1.1.100
   3-oxo-cis-dodec-5-enoyl-[acyl-carrier protein] + H+ + NADPH → (R)-3-hydroxy-cis-dodec-5-enoyl-[acyl-carrier protein] + NADP+  (cytosol)
   Genes: WP_091639411.1 or WP_091640766.1 or WP_091651083.1 or WP_091652952.1

50. 3-hydroxyacyl-[acyl-carrier-protein] dehydratase (n-C12:1), EC 4.2.1.61
   (R)-3-hydroxy-cis-dodec-5-enoyl-[acyl-carrier protein] → H2O + Trans-3-cis-5-dodecenoyl-[acyl-carrier protein]  (cytosol)

51. Enoyl-[acyl-carrier-protein] reductase (NADH) (n-C12:1), EC 1.3.1.9
   H+ + NADH + Trans-3-cis-5-dodecenoyl-[acyl-carrier protein] → Cis-dodec-5-enoyl-[acyl-carrier protein] (n-C12:1) + NAD+  (cytosol)
   Genes: WP_091639432.1

52. 3-oxoacyl-[acyl-carrier-protein] synthase (n-C14:1), EC 2.3.1.41
   Cis-dodec-5-enoyl-[acyl-carrier protein] (n-C12:1) + H+ + Malonyl-[acyl-carrier protein] → 3-oxo-cis-myristol-7-eoyl-[acyl-carrier protein] + Acyl carrier protein + CO2  (cytosol)
   Genes: WP_091638582.1 or WP_091641740.1 or WP_091641969.1 or WP_091642185.1

53. 3-oxoacyl-[acyl-carrier-protein] reductase (n-C14:1), EC 1.1.1.100
   3-oxo-cis-myristol-7-eoyl-[acyl-carrier protein] + H+ + NADPH → (R)-3-hydroxy-cis-myristol-7-eoyl-[acyl-carrier protein] + NADP+  (cytosol)
   Genes: WP_091639411.1 or WP_091640766.1 or WP_091651083.1 or WP_091652952.1

54. 3-hydroxyacyl-[acyl-carrier-protein] dehydratase (n-C14:1), EC 4.2.1.61
   (R)-3-hydroxy-cis-myristol-7-eoyl-[acyl-carrier protein] → H2O + Trans-3-cis-7-myristoleoyl-[acyl-carrier protein]  (cytosol)

55. Enoyl-[acyl-carrier-protein] reductase (NADH) (n-C14:1), EC 1.3.1.9
   H+ + NADH + Trans-3-cis-7-myristoleoyl-[acyl-carrier protein] → NAD+ + Cis-tetradec-7-enoyl-[acyl-carrier protein] (n-C14:1)  (cytosol)
   Genes: WP_091639432.1

56. D-alanine-D-alanine ligase (reversible), EC 6.3.2.4
   2 D-Alanine + ATP ⇌ ADP + D-Alanyl-D-alanine + H+ + Phosphate  (cytosol)
   Genes: WP_091646223.1 or WP_091654056.1

57. UDP-N-acetylmuramoyl-L-alanyl-D-glutamyl-meso-2,6-diaminopimeloyl-D-alanyl-D-alanine synthetase, EC 6.3.2.10
   D-Alanyl-D-alanine + ATP + UDP-N-acetylmuramoyl-L-alanyl-D-gamma-glutamyl-meso-2,6-diaminopimelate → ADP + H+ + Phosphate + UDP-N-acetylmuramoyl-L-alanyl-D-glutamyl-meso-2,6-diaminopimeloyl-D-alanyl-D-alanine  (cytosol)
   Genes: WP_091638777.1

58. Phospho-N-acetylmuramoyl-pentapeptide-transferase (meso-2,6-diaminopimelate), EC 2.7.8.13
   Undecaprenyl phosphate + UDP-N-acetylmuramoyl-L-alanyl-D-glutamyl-meso-2,6-diaminopimeloyl-D-alanyl-D-alanine → Undecaprenyl-diphospho-N-acetylmuramoyl-L-alanyl-D-glutamyl-meso-2,6-diaminopimeloyl-D-alanyl-D-alanine + UMP  (cytosol)
   Genes: WP_091638778.1

59. UDP-N-acetylglucosamine-N-acetylmuramyl-(pentapeptide)pyrophosphoryl-undecaprenol N-acetylglucosamine transferase, EC 2.4.1.227
   UDP-N-acetyl-D-glucosamine + Undecaprenyl-diphospho-N-acetylmuramoyl-L-alanyl-D-glutamyl-meso-2,6-diaminopimeloyl-D-alanyl-D-alanine → H+ + Undecaprenyl-diphospho-N-acetylmuramoyl-(N-acetylglucosamine)-L-ala-D-glu-meso-2,6-diaminopimeloyl-D-ala-D-ala + UDP  (cytosol)
   Genes: WP_091638779.1

60. PBP substrate translocator
   Undecaprenyl-diphospho-N-acetylmuramoyl-(N-acetylglucosamine)-L-ala-D-glu-meso-2,6-diaminopimeloyl-D-ala-D-ala [cytosol] ⇌ Undecaprenyl-diphospho-N-acetylmuramoyl-(N-acetylglucosamine)-L-ala-D-glu-meso-2,6-diaminopimeloyl-D-ala-D-ala [extracellular space]
   Genes: WP_091648074.1

61. Murein polymerizing transglycosylase 2 (three linked units)
   Two linked disacharide pentapeptide murein units (uncrosslinked, middle of chain) + Undecaprenyl-diphospho-N-acetylmuramoyl-(N-acetylglucosamine)-L-ala-D-glu-meso-2,6-diaminopimeloyl-D-ala-D-ala → H+ + Three linked disacharide pentapeptide murein units (uncrosslinked, middle of chain) + Undecaprenyl diphosphate  (extracellular space)
   Genes: WP_091651582.1

62. Murein crosslinking transpeptidase 1A:(A2pm->D-ala) (periplasm)
   Three linked disacharide pentapeptide murein units (uncrosslinked, middle of chain) → 2 D-Alanine + Three disacharide linked murein units (pentapeptide crosslinked tetrapeptide (A2pm->D-ala) tetrapeptide corsslinked tetrapeptide (A2pm->D-ala)) (middle of chain)  (extracellular space)
   Genes: WP_091651582.1

63. Murein polymerizing transglycosylase
   2 Undecaprenyl-diphospho-N-acetylmuramoyl-(N-acetylglucosamine)-L-ala-D-glu-meso-2,6-diaminopimeloyl-D-ala-D-ala → 2 H+ + Two linked disacharide pentapeptide murein units (uncrosslinked, middle of chain) + 2 Undecaprenyl diphosphate  (extracellular space)
   Genes: WP_091651582.1

64. Murein crosslinking transpeptidase 1A:(A2pm->D-ala) (periplasm)
   Two linked disacharide pentapeptide murein units (uncrosslinked, middle of chain) → D-Alanine + Two disacharide linked murein units, pentapeptide crosslinked tetrapeptide (A2pm->D-ala) (middle of chain)  (extracellular space)
   Genes: WP_091651582.1

65. Murein crosslinking transpeptidase 1B:(A2pm->A2pm) (periplasm)
   Two linked disacharide pentapeptide murein units (uncrosslinked, middle of chain) → D-Alanyl-D-alanine + Two disacharide linked murein units, pentapeptide corsslinked tripeptide (A2pm->A2pm) (middle of chain)  (extracellular space)
   Genes: WP_091651582.1

66. Fatty-acid-CoA ligase (decanoate transport via vectoral Co-A coupling)
   ATP [cytosol] + CoA [cytosol] + Decanoate (n-C10:0) [periplasm] + H+ [periplasm] → AMP [cytosol] + Decanoyl-CoA (n-C10:0CoA) [cytosol] + H+ [cytosol] + Diphosphate [cytosol]
   Genes: WP_091641966.1 or WP_091642215.1 or WP_091642562.1 or WP_091643885.1 or WP_091649856.1

67. Fatty-acid-CoA thioesterase (decanoate), EC 3.1.2.2
   Decanoyl-CoA (n-C10:0CoA) + H2O → CoA + Decanoate (n-C10:0) + H+  (cytosol)
   Genes: WP_091638845.1

68. Fatty-acid-CoA ligase (dodecanoate transport via vectoral Co-A coupling)
   ATP [cytosol] + CoA [cytosol] + Dodecanoate (n-C12:0) [periplasm] + H+ [periplasm] → AMP [cytosol] + Dodecanoyl-CoA (n-C12:0CoA) [cytosol] + H+ [cytosol] + Diphosphate [cytosol]
   Genes: WP_091641966.1 or WP_091642215.1 or WP_091642562.1 or WP_091643885.1 or WP_091649856.1

69. Fatty-acid-CoA thioesterase (dodecanoate), EC 3.1.2.2
   Dodecanoyl-CoA (n-C12:0CoA) + H2O → CoA + Dodecanoate (n-C12:0) + H+  (cytosol)
   Genes: WP_091638845.1

70. Fatty-acid-CoA ligase (tetradecanoate transport via vectoral Co-A coupling)
   ATP [cytosol] + CoA [cytosol] + H+ [periplasm] + Tetradecanoate (n-C14:0) [periplasm] → AMP [cytosol] + H+ [cytosol] + Diphosphate [cytosol] + Tetradecanoyl-CoA (n-C14:0CoA) [cytosol]
   Genes: WP_091641966.1 or WP_091642215.1 or WP_091642562.1 or WP_091643885.1 or WP_091649856.1

71. Fatty-acid-CoA thioesterase (tetradecanoate), EC 3.1.2.2
   H2O + Tetradecanoyl-CoA (n-C14:0CoA) → CoA + H+ + Tetradecanoate (n-C14:0)  (cytosol)
   Genes: WP_091638845.1 or WP_091646749.1

72. Fatty-acid-CoA ligase (tetradecenoate transport via vectoral Co-A coupling)
   ATP [cytosol] + CoA [cytosol] + H+ [periplasm] + Tetradecenoate (n-C14:1) [periplasm] → AMP [cytosol] + H+ [cytosol] + Diphosphate [cytosol] + Tetradecenoyl-CoA (n-C14:1CoA) [cytosol]
   Genes: WP_091641966.1 or WP_091642215.1 or WP_091643885.1 or WP_091649856.1

73. Fatty-acid-CoA thioesterase (tetradecenoate)
   H2O + Tetradecenoyl-CoA (n-C14:1CoA) → CoA + H+ + Tetradecenoate (n-C14:1)  (cytosol)
   Genes: WP_091638845.1

74. Fatty-acid-CoA ligase (hexadecanoate transport via vectoral Co-A coupling)
   ATP [cytosol] + CoA [cytosol] + H+ [periplasm] + Hexadecanoate (n-C16:0) [periplasm] → AMP [cytosol] + H+ [cytosol] + Palmitoyl-CoA (n-C16:0CoA) [cytosol] + Diphosphate [cytosol]
   Genes: WP_091641966.1 or WP_091642215.1 or WP_091642562.1 or WP_091643885.1 or WP_091649856.1

75. Fatty-acid-CoA thioesterase (hexadecanoate), EC 3.1.2.22
   H2O + Palmitoyl-CoA (n-C16:0CoA) → CoA + H+ + Hexadecanoate (n-C16:0)  (cytosol)
   Genes: WP_091638845.1 or WP_091646749.1

76. Fatty-acid-CoA ligase (hexadecenoate transport via vectoral Co-A coupling)
   ATP [cytosol] + CoA [cytosol] + H+ [periplasm] + Hexadecenoate (n-C16:1) [periplasm] → AMP [cytosol] + H+ [cytosol] + Hexadecenoyl-CoA (n-C16:1CoA) [cytosol] + Diphosphate [cytosol]
   Genes: WP_091641966.1 or WP_091642215.1 or WP_091643885.1 or WP_091649856.1

77. Fatty-acid-CoA thioesterase (hexadecenoate)
   H2O + Hexadecenoyl-CoA (n-C16:1CoA) → CoA + H+ + Hexadecenoate (n-C16:1)  (cytosol)
   Genes: WP_091638845.1 or WP_091646749.1

78. Fatty-acid-CoA ligase (octadecanoate transport via vectoral Co-A coupling)
   ATP [cytosol] + CoA [cytosol] + H+ [periplasm] + Octadecanoate (n-C18:0) [periplasm] → AMP [cytosol] + H+ [cytosol] + Diphosphate [cytosol] + Stearoyl-CoA (n-C18:0CoA) [cytosol]
   Genes: WP_091641966.1 or WP_091642215.1 or WP_091643885.1 or WP_091649856.1

79. Fatty-acid-CoA thioesterase (octadecanoate), EC 3.1.2.2
   H2O + Stearoyl-CoA (n-C18:0CoA) → CoA + H+ + Octadecanoate (n-C18:0)  (cytosol)
   Genes: WP_091638845.1

80. Fatty-acid-CoA ligase (octadecenoate transport via vectoral Co-A coupling)
   ATP [cytosol] + CoA [cytosol] + H+ [periplasm] + Octadecenoate (n-C18:1) [periplasm] → AMP [cytosol] + H+ [cytosol] + Octadecenoyl-CoA (n-C18:1CoA) [cytosol] + Diphosphate [cytosol]
   Genes: WP_091641966.1 or WP_091642215.1 or WP_091643885.1 or WP_091649856.1

81. Fatty-acid-CoA thioesterase (octadecenoate)
   H2O + Octadecenoyl-CoA (n-C18:1CoA) → CoA + H+ + Octadecenoate (n-C18:1)  (cytosol)
   Genes: WP_091638845.1

82. Fatty-acid-CoA ligase (hexanoate transport via vectoral Co-A coupling)
   ATP [cytosol] + CoA [cytosol] + H+ [periplasm] + Hexanoate (n-C6:0) [periplasm] → AMP [cytosol] + H+ [cytosol] + Hexanoyl-CoA (n-C6:0CoA) [cytosol] + Diphosphate [cytosol]
   Genes: WP_091641966.1 or WP_091642215.1 or WP_091642562.1 or WP_091643885.1 or WP_091649856.1

83. Fatty-acid-CoA thioesterase (hexanoate)
   H2O + Hexanoyl-CoA (n-C6:0CoA) → CoA + H+ + Hexanoate (n-C6:0)  (cytosol)
   Genes: WP_091638845.1

84. Fatty-acid-CoA ligase (octanoate transport via vectoral Co-A coupling)
   ATP [cytosol] + CoA [cytosol] + H+ [periplasm] + Octanoate (n-C8:0) [periplasm] → AMP [cytosol] + H+ [cytosol] + Octanoyl-CoA (n-C8:0CoA) [cytosol] + Diphosphate [cytosol]
   Genes: WP_091641966.1 or WP_091642215.1 or WP_091642562.1 or WP_091643885.1 or WP_091649856.1

85. Fatty-acid-CoA thioesterase (octanoate)
   H2O + Octanoyl-CoA (n-C8:0CoA) → CoA + H+ + Octanoate (n-C8:0)  (cytosol)
   Genes: WP_091638845.1

86. Glucosamine-1-phosphate N-acetyltransferase, EC 2.3.1.157
   Acetyl-CoA + D-Glucosamine 1-phosphate → N-Acetyl-D-glucosamine 1-phosphate + CoA + H+  (cytosol)
   Genes: WP_091646938.1

87. UDP-N-acetylglucosamine diphosphorylase, EC 2.7.7.23
   N-Acetyl-D-glucosamine 1-phosphate + H+ + UTP → Diphosphate + UDP-N-acetyl-D-glucosamine  (cytosol)
   Genes: WP_091646938.1

88. UDP-N-acetylglucosamine 1-carboxyvinyltransferase, EC 2.5.1.7
   Phosphoenolpyruvate + UDP-N-acetyl-D-glucosamine → Phosphate + UDP-N-acetyl-3-O-(1-carboxyvinyl)-D-glucosamine  (cytosol)
   Genes: WP_091638685.1 or WP_091651223.1

89. UDP-N-acetylenolpyruvoylglucosamine reductase, EC 1.3.1.98
   H+ + NADPH + UDP-N-acetyl-3-O-(1-carboxyvinyl)-D-glucosamine → NADP+ + UDP-N-acetylmuramate  (cytosol)
   Genes: WP_091649755.1

90. UDP-N-acetylmuramoyl-L-alanine synthetase, EC 6.3.2.8
   L-Alanine + ATP + UDP-N-acetylmuramate → ADP + H+ + Phosphate + UDP-N-acetylmuramoyl-L-alanine  (cytosol)
   Genes: WP_091638780.1

91. UDP-N-acetylmuramoyl-L-alanyl-D-glutamate synthetase, EC 6.3.2.9
   ATP + D-Glutamate + UDP-N-acetylmuramoyl-L-alanine → ADP + H+ + Phosphate + UDP-N-acetylmuramoyl-L-alanyl-D-glutamate  (cytosol)
   Genes: WP_091639200.1

92. UDP-N-acetylmuramoyl-L-alanyl-D-glutamyl-meso-2,6-diaminopimelate synthetase, EC 6.3.2.13
   Meso-2,6-Diaminoheptanedioate + ATP + UDP-N-acetylmuramoyl-L-alanyl-D-glutamate → ADP + H+ + Phosphate + UDP-N-acetylmuramoyl-L-alanyl-D-gamma-glutamyl-meso-2,6-diaminopimelate  (cytosol)
   Genes: WP_091638776.1 or WP_091652374.1

93. UTP-glucose-1-phosphate uridylyltransferase (irreversible), EC 2.7.7.9
   D-Glucose 1-phosphate + H+ + UTP → Diphosphate + UDPglucose  (cytosol)
   Genes: WP_091646962.1

94. UDPglucose 6-dehydrogenase, EC 1.1.1.22
   H2O + 2 NAD+ + UDPglucose → 3 H+ + 2 NADH + UDP-D-glucuronate  (cytosol)
   Genes: WP_091643159.1 or WP_091645383.1

95. Glutamine-fructose-6-phosphate transaminase, EC 2.6.1.16
   D-Fructose 6-phosphate + L-Glutamine → D-Glucosamine 6-phosphate + L-Glutamate  (cytosol)
   Genes: WP_091649467.1 or WP_091650375.1 or WP_091650912.1

96. Phosphoglucosamine mutase, EC 5.4.2.10
   D-Glucosamine 1-phosphate ⇌ D-Glucosamine 6-phosphate  (cytosol)

97. Glutamate racemase, EC 5.1.1.3
   D-Glutamate ⇌ L-Glutamate  (cytosol)

98. Mannose-1-phosphate guanylyltransferase (GDP), EC 2.7.7.22
   GDP + H+ + D-Mannose 1-phosphate → GDP-D-mannose + Phosphate  (cytosol)
   Genes: WP_091641744.1 or WP_091646582.1 or WP_091652325.1 or WP_091653798.1

99. GDP-mannose mannosyl hydrolase
   GDP-D-mannose + H2O → GDP + H+ + D-Mannose  (cytosol)

100. Myo-inositol 1-phosphatase, EC 3.1.3.25
   H2O + 1D-myo-Inositol 1-phosphate → Myo-Inositol + Phosphate  (cytosol)
   Genes: WP_091645097.1 or WP_091645830.1 or WP_091646625.1 or WP_091653300.1

101. DTDP-4-dehydrorhamnose reductase, EC 1.1.1.133
   DTDP-4-dehydro-6-deoxy-L-mannose + H+ + NADPH → DTDP-L-rhamnose + NADP+  (cytosol)
   Genes: WP_091644836.1

102. Undecaprenyl-diphosphatase
   H2O + Undecaprenyl diphosphate → H+ + Phosphate + Undecaprenyl phosphate  (cytosol)
   Genes: WP_091640480.1 or WP_091647729.1 or WP_091652260.1

103. Undecaprenyl phosphate 4-amino-4-deoxy L-arabinose synthase
   Undecaprenyl phosphate + Uridine 5''-diphospho-{beta}-4-deoxy-4-amino-L-arabinose → Undecaprenyl phosphate-4-amino-4-deoxy-L-arabinose + UDP  (cytosol)
   Genes: WP_091652242.1

Subsystem: Cell Envelope Biosynthesis